Pathway: Pinene, camphor and geraniol degradation - Sinorhizobium terangae
KEGG pathway steg00907
Organism: Sinorhizobium terangae (Prokaryotes > Bacteria > Alphaproteobacteria > Sinorhizobium)
Projected from a reference pathway through KEGG orthologs, so not all of it need apply to this organism.
Class: Metabolism > Metabolism of terpenoids and polyketides

Reactions:
- 3-Hydroxy-3-(4-methylpent-3-en-1-yl)glutaryl-CoA => 7-Methyl-3-oxo-6-octenoyl-CoA. 3-Hydroxy-3-(4-methylpent-3-en-1-yl)glutaryl-CoA <=> 7-Methyl-3-oxo-6-octenoyl-CoA + Acetate (R08090, EC 4.1.3.4). Catalysed by hydroxymethylglutaryl-CoA lyase: QA637_20500.
- (2E)-5-Methylhexa-2,4-dienoyl-CoA => 3-Hydroxy-5-methylhex-4-enoyl-CoA. (2E)-5-Methylhexa-2,4-dienoyl-CoA + H2O <=> 3-Hydroxy-5-methylhex-4-enoyl-CoA (R08093, EC 4.2.1.17). Catalysed by enoyl-CoA hydratase: QA637_18695; 3-hydroxyacyl-CoA dehydrogenase / enoyl-CoA hydratase / 3-hydroxybutyryl-CoA epimerase: QA637_00790, QA637_24315.
- 3-Hydroxy-5-methylhex-4-enoyl-CoA => 5-Methyl-3-oxo-4-hexenoyl-CoA. 3-Hydroxy-5-methylhex-4-enoyl-CoA + NAD+ <=> 5-Methyl-3-oxo-4-hexenoyl-CoA + NADH + H+ (R08094, EC 1.1.1.35). Catalysed by 3-hydroxyacyl-CoA dehydrogenase / enoyl-CoA hydratase / 3-hydroxybutyryl-CoA epimerase: QA637_00790, QA637_24315.
- cis-2-Methyl-5-isopropylhexa-2,5-dienoyl-CoA => 3-Hydroxy-2,6-dimethyl-5-methylene-heptanoyl-CoA. cis-2-Methyl-5-isopropylhexa-2,5-dienoyl-CoA + H2O <=> 3-Hydroxy-2,6-dimethyl-5-methylene-heptanoyl-CoA (R06411, EC 4.2.1.17). Catalysed by enoyl-CoA hydratase: QA637_18695; 3-hydroxyacyl-CoA dehydrogenase / enoyl-CoA hydratase / 3-hydroxybutyryl-CoA epimerase: QA637_00790, QA637_24315.
- trans-2-Methyl-5-isopropylhexa-2,5-dienoyl-CoA => 3-Hydroxy-2,6-dimethyl-5-methylene-heptanoyl-CoA. trans-2-Methyl-5-isopropylhexa-2,5-dienoyl-CoA + H2O <=> 3-Hydroxy-2,6-dimethyl-5-methylene-heptanoyl-CoA (R06412, EC 4.2.1.17). Catalysed by enoyl-CoA hydratase: QA637_18695; 3-hydroxyacyl-CoA dehydrogenase / enoyl-CoA hydratase / 3-hydroxybutyryl-CoA epimerase: QA637_00790, QA637_24315.
